Organism: Alcanivorax profundi. Proteins placed by automatic annotation (unreviewed entries).

Member: anhydro-N-acetylmuramic acid kinase (EC 2.7.1.170). Genes: anmK (D4A39_15125, A0A418XV56)
  1,6-anhydro-N-acetyl-beta-muramate + ATP + H2O = N-acetyl-D-muramate 6-phosphate + ADP + H(+) [RHEA:24952]

Pathway: 1,6-anhydro-N-acetylmuramate degradation (amino-sugar metabolism) in Alcanivorax profundi.
